Glycerophospholipid metabolism in Caballeronia glathei DSM 50014 (part 2 of 2)
Subsystem of EMBL GEMs Caballeronia glathei DSM 50014, a genome-scale metabolic model of Caballeronia glathei DSM 50014. It holds 201 reactions and 28 genes.
The model file names no subsystems; reactions are grouped by the subsystem or pathway that their identifiers have in BiGG, VMH, KEGG or MetaCyc, so a group may be only a fragment of its pathway.

107. Glycerol-3-phosphate dehydrogenase (NAD) (G3PD1), EC 1.1.1.94
   Glycerol 3-phosphate + Nicotinamide adenine dinucleotide <-> Dihydroxyacetone phosphate + H+ + Nicotinamide adenine dinucleotide - reduced  (cytosol)
   Genes: WP_035924884.1 or WP_035941393.1

108. Glycerol-3-phosphate dehydrogenase (NADP) (G3PD2_1), EC 1.1.1.94
   Dihydroxyacetone phosphate + H+ + Nicotinamide adenine dinucleotide phosphate - reduced -> Glycerol 3-phosphate + Nicotinamide adenine dinucleotide phosphate  (cytosol)
   Genes: WP_035941393.1

109. Glycerophosphodiester phosphodiesterase (Glycerophosphoserine) (GPDDA3), EC 3.1.4.46
   Glycerophosphoserine + H2O -> Glycerol 3-phosphate + H+ + L-Serine  (cytosol)
   Genes: WP_035930941.1 or WP_035939609.1

110. Glycerophosphodiester phosphodiesterase (Glycerophosphoglycerol) (GPDDA4), EC 3.1.4.46
   Glycerophosphoglycerol + H2O -> Glycerol + Glycerol 3-phosphate + H+  (cytosol)
   Genes: WP_035930941.1 or WP_035939609.1

111. Glycerophosphodiester phosphodiesterase (Glycerophosphoinositol) (GPDDA5), EC 3.1.4.44
   Sn-Glycero-3-phospho-1-inositol + H2O -> Glycerol 3-phosphate + H+ + Myo-Inositol  (cytosol)
   Genes: WP_035930941.1 or WP_035939609.1

112. Lysophospholipase L2 (2-acylglycerophosphotidate, n-C12:0) (LPLIPAL2A120), EC 3.1.1.5
   2-dodecanoyl-sn-glycerol 3-phosphate + H2O -> Dodecanoate (n-C12:0) + Glycerol 3-phosphate + 2 H+  (cytosol)

113. Lysophospholipase L2 (2-acylglycerophosphotidate, n-C14:0) (LPLIPAL2A140), EC 3.1.1.5
   2-tetradecanoyl-sn-glycerol 3-phosphate + H2O -> Glycerol 3-phosphate + 2 H+ + Tetradecanoate (n-C14:0)  (cytosol)

114. Lysophospholipase L2 (2-acylglycerophosphotidate, n-C14:1) (LPLIPAL2A141), EC 3.1.1.5
   2-tetradec-7-enoyl-sn-glycerol 3-phosphate + H2O -> Glycerol 3-phosphate + 2 H+ + Tetradecenoate (n-C14:1)  (cytosol)

115. Lysophospholipase L2 (2-acylglycerophosphotidate, n-C16:0) (LPLIPAL2A160), EC 3.1.1.5
   2-hexadecanoyl-sn-glycerol 3-phosphate + H2O -> Glycerol 3-phosphate + 2 H+ + Hexadecanoate (n-C16:0)  (cytosol)

116. Lysophospholipase L2 (2-acylglycerophosphotidate, n-C16:1) (LPLIPAL2A161)
   2-hexadec-9-enoyl-sn-glycerol 3-phosphate + H2O -> Glycerol 3-phosphate + 2 H+ + Hexadecenoate (n-C16:1)  (cytosol)

117. Lysophospholipase L2 (2-acylglycerophosphotidate, n-C18:0) (LPLIPAL2A180), EC 3.1.1.5
   2-octadecanoyl-sn-glycerol 3-phosphate + H2O -> Glycerol 3-phosphate + 2 H+ + Octadecanoate (n-C18:0)  (cytosol)

118. Lysophospholipase L2 (2-acylglycerophosphotidate, n-C18:1) (LPLIPAL2A181)
   2-octadec-11-enoyl-sn-glycerol 3-phosphate + H2O -> Glycerol 3-phosphate + 2 H+ + Octadecenoate (n-C18:1)  (cytosol)

119. Lysophospholipase L2 (2-acylglycerophosphoethanolamine, n-C16:0) (LPLIPAL2E160), EC 3.1.1.5
   2-Acyl-sn-glycero-3-phosphoethanolamine (n-C16:0) + H2O -> Sn-Glycero-3-phosphoethanolamine + H+ + Hexadecanoate (n-C16:0)  (cytosol)
   Genes: WP_035931156.1

120. Glycerophosphodiester phosphodiesterase (Glycerophosphoethanolamine) (GPDDA2), EC 3.1.4.46
   Sn-Glycero-3-phosphoethanolamine + H2O -> Ethanolamine + Glycerol 3-phosphate + H+  (cytosol)
   Genes: WP_035930941.1 or WP_035939609.1 or WP_051672408.1

121. Lysophospholipase L2 (2-acylglycerophosphoethanolamine, n-C18:0) (LPLIPAL2E180), EC 3.1.1.5
   2-Acyl-sn-glycero-3-phosphoethanolamine (n-C18:0) + H2O -> Sn-Glycero-3-phosphoethanolamine + H+ + Octadecanoate (n-C18:0)  (cytosol)
   Genes: WP_035931156.1

122. Phosphatidylglycerol phosphate phosphatase (periplasm, n-C14:0) (PGPP120pp), EC 3.1.3.27
   H2O + Phosphatidylglycerophosphate (didodecanoyl, n-C12:0) -> Phosphatidylglycerol (didodecanoyl, n-C12:0) + Phosphate  (periplasm)
   Genes: WP_035927972.1

123. Cardiolipin synthase (periplasmic, n-C12:0) (CLPNS120pp)
   2 Phosphatidylglycerol (didodecanoyl, n-C12:0) <-> Cardiolipin (tetradodecanoyl, n-C12:0) + Glycerol  (periplasm)
   Genes: WP_035938072.1 or WP_035939532.1 or WP_035941222.1 or WP_081868109.1

124. Cardiolipin hydrolase (periplasm, n-C12:0) (CLPNH120pp)
   Cardiolipin (tetradodecanoyl, n-C12:0) + H2O -> H+ + 1,2-didodecanoyl-sn-glycerol 3-phosphate + Phosphatidylglycerol (didodecanoyl, n-C12:0)  (periplasm)

125. Phospholipase A1 (phosphatidate, n-C12:0) (periplasm) (PLIPA1A120pp), EC 3.1.1.32
   H2O + 1,2-didodecanoyl-sn-glycerol 3-phosphate -> 2-dodecanoyl-sn-glycerol 3-phosphate + Dodecanoate (n-C12:0)  (periplasm)
   Genes: WP_051672813.1

126. Phospholipase A2 (phosphatidate, n-C12:0) (periplasm) (PLIPA2A120pp), EC 3.1.1.4
   H2O + 1,2-didodecanoyl-sn-glycerol 3-phosphate -> 1-dodecanoyl-sn-glycerol 3-phosphate + Dodecanoate (n-C12:0) + H+  (periplasm)
   Genes: WP_051672813.1

127. Lysophospholipase L1 (2-acylglycerophosphotidate, n-C12:0) (periplasm) (LPLIPAL1A120pp), EC 3.1.1.5
   1-dodecanoyl-sn-glycerol 3-phosphate + H2O -> Dodecanoate (n-C12:0) + Glycerol 3-phosphate + H+  (periplasm)
   Genes: WP_051672631.1

128. Phospholipase A1 (phosphatidylglycerol, n-C12:0) (periplasm) (PLIPA1G120pp)
   H2O + Phosphatidylglycerol (didodecanoyl, n-C12:0) -> 2-Acyl-sn-glycero-3-phosphoglycerol (n-C12:0) + Dodecanoate (n-C12:0) + H+  (periplasm)
   Genes: WP_051672813.1

129. Phospholipase A2 (phosphatidylglycerol, n-C12:0) (periplasm) (PLIPA2G120pp)
   H2O + Phosphatidylglycerol (didodecanoyl, n-C12:0) -> 1-Acyl-sn-glycero-3-phosphoglycerol (n-C12:0) + Dodecanoate (n-C12:0) + H+  (periplasm)
   Genes: WP_051672813.1

130. Lysophospholipase L1 (2-acylglycerophosphoglycerol, n-C12:0) (periplasm) (LPLIPAL1G120pp)
   1-Acyl-sn-glycero-3-phosphoglycerol (n-C12:0) + H2O -> Dodecanoate (n-C12:0) + Glycerophosphoglycerol + H+  (periplasm)
   Genes: WP_051672631.1

131. Cardiolipin synthase (periplasmic, n-C16:0) (CLPNS160pp)
   2 Phosphatidylglycerol (dihexadecanoyl, n-C16:0) <-> Cardiolipin (tetrahexadecanoyl, n-C16:0) + Glycerol  (periplasm)
   Genes: WP_035938072.1 or WP_035939532.1 or WP_035941222.1 or WP_081868109.1

132. Cardiolipin hydrolase (periplasm, n-C16:0) (CLPNH160pp)
   Cardiolipin (tetrahexadecanoyl, n-C16:0) + H2O -> H+ + 1,2-dihexadecanoyl-sn-glycerol 3-phosphate + Phosphatidylglycerol (dihexadecanoyl, n-C16:0)  (periplasm)

133. Phospholipase A1 (phosphatidate, n-C16:0) (periplasm) (PLIPA1A160pp), EC 3.1.1.32
   H2O + 1,2-dihexadecanoyl-sn-glycerol 3-phosphate -> 2-hexadecanoyl-sn-glycerol 3-phosphate + Hexadecanoate (n-C16:0)  (periplasm)
   Genes: WP_051672813.1

134. Phospholipase A2 (phosphatidate, n-C16:0) (periplasm) (PLIPA2A160pp), EC 3.1.1.4
   H2O + 1,2-dihexadecanoyl-sn-glycerol 3-phosphate -> 1-hexadecanoyl-sn-glycerol 3-phosphate + H+ + Hexadecanoate (n-C16:0)  (periplasm)
   Genes: WP_051672813.1

135. Lysophospholipase L1 (2-acylglycerophosphotidate, n-C16:0) (periplasm) (LPLIPAL1A160pp), EC 3.1.1.5
   1-hexadecanoyl-sn-glycerol 3-phosphate + H2O -> Glycerol 3-phosphate + H+ + Hexadecanoate (n-C16:0)  (periplasm)
   Genes: WP_051672631.1

136. Phospholipase A1 (phosphatidylglycerol, n-C16:0) (periplasm) (PLIPA1G160pp)
   H2O + Phosphatidylglycerol (dihexadecanoyl, n-C16:0) -> 2-Acyl-sn-glycero-3-phosphoglycerol (n-C16:0) + H+ + Hexadecanoate (n-C16:0)  (periplasm)
   Genes: WP_051672813.1

137. Phospholipase A2 (phosphatidylglycerol, n-C16:0) (periplasm) (PLIPA2G160pp)
   H2O + Phosphatidylglycerol (dihexadecanoyl, n-C16:0) -> 1-Acyl-sn-glycero-3-phosphoglycerol (n-C16:0) + H+ + Hexadecanoate (n-C16:0)  (periplasm)
   Genes: WP_051672813.1

138. Lysophospholipase L1 (2-acylglycerophosphoglycerol, n-C16:0) (periplasm) (LPLIPAL1G160pp)
   1-Acyl-sn-glycero-3-phosphoglycerol (n-C16:0) + H2O -> Glycerophosphoglycerol + H+ + Hexadecanoate (n-C16:0)  (periplasm)
   Genes: WP_051672631.1

139. Cardiolipin synthase (periplasmic, n-C16:1) (CLPNS161pp)
   2 Phosphatidylglycerol (dihexadec-9-enoyl, n-C16:1) <-> Cardiolipin (tetrahexadec-9-enoyl, n-C16:1) + Glycerol  (periplasm)
   Genes: WP_035938072.1 or WP_035939532.1 or WP_035941222.1 or WP_081868109.1

140. Cardiolipin hydrolase (periplasm, n-C16:1) (CLPNH161pp)
   Cardiolipin (tetrahexadec-9-enoyl, n-C16:1) + H2O -> H+ + 1,2-dihexadec-9-enoyl-sn-glycerol 3-phosphate + Phosphatidylglycerol (dihexadec-9-enoyl, n-C16:1)  (periplasm)

141. Phospholipase A1 (phosphatidate, n-C16:1) (periplasm) (PLIPA1A161pp)
   H2O + 1,2-dihexadec-9-enoyl-sn-glycerol 3-phosphate -> 2-hexadec-9-enoyl-sn-glycerol 3-phosphate + Hexadecenoate (n-C16:1)  (periplasm)
   Genes: WP_051672813.1

142. Phospholipase A2 (phosphatidate, n-C16:1) (periplasm) (PLIPA2A161pp)
   H2O + 1,2-dihexadec-9-enoyl-sn-glycerol 3-phosphate -> 1-hexadec-9-enoyl-sn-glycerol 3-phosphate + H+ + Hexadecenoate (n-C16:1)  (periplasm)
   Genes: WP_051672813.1

143. Lysophospholipase L1 (2-acylglycerophosphotidate, n-C16:1) (periplasm) (LPLIPAL1A161pp)
   1-hexadec-9-enoyl-sn-glycerol 3-phosphate + H2O -> Glycerol 3-phosphate + H+ + Hexadecenoate (n-C16:1)  (periplasm)
   Genes: WP_051672631.1

144. Phospholipase A1 (phosphatidylglycerol, n-C16:1) (periplasm) (PLIPA1G161pp)
   H2O + Phosphatidylglycerol (dihexadec-9-enoyl, n-C16:1) -> 2-Acyl-sn-glycero-3-phosphoglycerol (n-C16:1) + H+ + Hexadecenoate (n-C16:1)  (periplasm)
   Genes: WP_051672813.1

145. Phospholipase A2 (phosphatidylglycerol, n-C16:1) (periplasm) (PLIPA2G161pp)
   H2O + Phosphatidylglycerol (dihexadec-9-enoyl, n-C16:1) -> 1-Acyl-sn-glycero-3-phosphoglycerol (n-C16:1) + H+ + Hexadecenoate (n-C16:1)  (periplasm)
   Genes: WP_051672813.1

146. Lysophospholipase L1 (2-acylglycerophosphoglycerol, n-C16:1) (periplasm) (LPLIPAL1G161pp)
   1-Acyl-sn-glycero-3-phosphoglycerol (n-C16:1) + H2O -> Glycerophosphoglycerol + H+ + Hexadecenoate (n-C16:1)  (periplasm)
   Genes: WP_051672631.1

147. Cardiolipin synthase (periplasmic, n-C18:0) (CLPNS180pp)
   2 Phosphatidylglycerol (dioctadecanoyl, n-C18:0) <-> Cardiolipin (tetraoctadecanoyl, n-C18:0) + Glycerol  (periplasm)
   Genes: WP_035938072.1 or WP_035939532.1 or WP_035941222.1 or WP_081868109.1

148. Cardiolipin hydrolase (periplasm, n-C18:0) (CLPNH180pp)
   Cardiolipin (tetraoctadecanoyl, n-C18:0) + H2O -> H+ + 1,2-dioctadecanoyl-sn-glycerol 3-phosphate + Phosphatidylglycerol (dioctadecanoyl, n-C18:0)  (periplasm)

149. Phospholipase A1 (phosphatidate, n-C18:0) (periplasm) (PLIPA1A180pp), EC 3.1.1.32
   H2O + 1,2-dioctadecanoyl-sn-glycerol 3-phosphate -> 2-octadecanoyl-sn-glycerol 3-phosphate + Octadecanoate (n-C18:0)  (periplasm)
   Genes: WP_051672813.1

150. Phospholipase A2 (phosphatidate, n-C18:0) (periplasm) (PLIPA2A180pp), EC 3.1.1.4
   H2O + 1,2-dioctadecanoyl-sn-glycerol 3-phosphate -> 1-octadecanoyl-sn-glycerol 3-phosphate + H+ + Octadecanoate (n-C18:0)  (periplasm)
   Genes: WP_051672813.1

151. Lysophospholipase L1 (2-acylglycerophosphotidate, n-C18:0) (periplasm) (LPLIPAL1A180pp), EC 3.1.1.5
   1-octadecanoyl-sn-glycerol 3-phosphate + H2O -> Glycerol 3-phosphate + H+ + Octadecanoate (n-C18:0)  (periplasm)
   Genes: WP_051672631.1

152. Phospholipase A1 (phosphatidylglycerol, n-C18:0) (periplasm) (PLIPA1G180pp)
   H2O + Phosphatidylglycerol (dioctadecanoyl, n-C18:0) -> 2-Acyl-sn-glycero-3-phosphoglycerol (n-C18:0) + H+ + Octadecanoate (n-C18:0)  (periplasm)
   Genes: WP_051672813.1

153. Phospholipase A2 (phosphatidylglycerol, n-C18:0) (periplasm) (PLIPA2G180pp)
   H2O + Phosphatidylglycerol (dioctadecanoyl, n-C18:0) -> 1-Acyl-sn-glycero-3-phosphoglycerol (n-C18:0) + H+ + Octadecanoate (n-C18:0)  (periplasm)
   Genes: WP_051672813.1

154. Lysophospholipase L1 (2-acylglycerophosphoglycerol, n-C18:0) (periplasm) (LPLIPAL1G180pp)
   1-Acyl-sn-glycero-3-phosphoglycerol (n-C18:0) + H2O -> Glycerophosphoglycerol + H+ + Octadecanoate (n-C18:0)  (periplasm)
   Genes: WP_051672631.1

155. Cardiolipin synthase (periplasmic, n-C18:1) (CLPNS181pp)
   2 Phosphatidylglycerol (dioctadec-11-enoyl, n-C18:1) <-> Cardiolipin (tetraoctadec-11-enoyl, n-C18:1) + Glycerol  (periplasm)
   Genes: WP_035938072.1 or WP_035939532.1 or WP_035941222.1 or WP_081868109.1

156. Cardiolipin hydrolase (periplasm, n-C18:1) (CLPNH181pp)
   Cardiolipin (tetraoctadec-11-enoyl, n-C18:1) + H2O -> H+ + 1,2-dioctadec-11-enoyl-sn-glycerol 3-phosphate + Phosphatidylglycerol (dioctadec-11-enoyl, n-C18:1)  (periplasm)

157. Phospholipase A1 (phosphatidate, n-C18:1) (periplasm) (PLIPA1A181pp)
   H2O + 1,2-dioctadec-11-enoyl-sn-glycerol 3-phosphate -> 2-octadec-11-enoyl-sn-glycerol 3-phosphate + Octadecenoate (n-C18:1)  (periplasm)
   Genes: WP_051672813.1

158. Phospholipase A2 (phosphatidate, n-C18:1) (periplasm) (PLIPA2A181pp)
   H2O + 1,2-dioctadec-11-enoyl-sn-glycerol 3-phosphate -> 1-octadec-11-enoyl-sn-glycerol 3-phosphate + H+ + Octadecenoate (n-C18:1)  (periplasm)
   Genes: WP_051672813.1

159. Lysophospholipase L1 (2-acylglycerophosphotidate, n-C18:1) (periplasm) (LPLIPAL1A181pp)
   1-octadec-11-enoyl-sn-glycerol 3-phosphate + H2O -> Glycerol 3-phosphate + H+ + Octadecenoate (n-C18:1)  (periplasm)
   Genes: WP_051672631.1

160. Phospholipase A1 (phosphatidylglycerol, n-C18:1) (periplasm) (PLIPA1G181pp)
   H2O + Phosphatidylglycerol (dioctadec-11-enoyl, n-C18:1) -> 2-Acyl-sn-glycero-3-phosphoglycerol (n-C18:1) + H+ + Octadecenoate (n-C18:1)  (periplasm)
   Genes: WP_051672813.1

161. Phospholipase A2 (phosphatidylglycerol, n-C18:1) (periplasm) (PLIPA2G181pp)
   H2O + Phosphatidylglycerol (dioctadec-11-enoyl, n-C18:1) -> 1-Acyl-sn-glycero-3-phosphoglycerol (n-C18:1) + H+ + Octadecenoate (n-C18:1)  (periplasm)
   Genes: WP_051672813.1

162. Lysophospholipase L1 (2-acylglycerophosphoglycerol, n-C18:1) (periplasm) (LPLIPAL1G181pp)
   1-Acyl-sn-glycero-3-phosphoglycerol (n-C18:1) + H2O -> Glycerophosphoglycerol + H+ + Octadecenoate (n-C18:1)  (periplasm)
   Genes: WP_051672631.1

163. Phosphatidylglycerol phosphate phosphatase (periplasm, n-C14:0) (PGPP140pp)
   H2O + Phosphatidylglycerophosphate (ditetradecanoyl, n-C14:0) -> Phosphatidylglycerol (ditetradecanoyl, n-C14:0) + Phosphate  (periplasm)
   Genes: WP_035927972.1

164. Phospholipase A1 (phosphatidylglycerol, n-C14:0) (periplasm) (PLIPA1G140pp)
   H2O + Phosphatidylglycerol (ditetradecanoyl, n-C14:0) -> 2-Acyl-sn-glycero-3-phosphoglycerol (n-C14:0) + H+ + Tetradecanoate (n-C14:0)  (periplasm)
   Genes: WP_051672813.1

165. Phospholipase A2 (phosphatidylglycerol, n-C14:0) (periplasm) (PLIPA2G140pp)
   H2O + Phosphatidylglycerol (ditetradecanoyl, n-C14:0) -> 1-Acyl-sn-glycero-3-phosphoglycerol (n-C14:0) + H+ + Tetradecanoate (n-C14:0)  (periplasm)
   Genes: WP_051672813.1

166. Lysophospholipase L1 (2-acylglycerophosphoglycerol, n-C14:0) (periplasm) (LPLIPAL1G140pp)
   1-Acyl-sn-glycero-3-phosphoglycerol (n-C14:0) + H2O -> Glycerophosphoglycerol + H+ + Tetradecanoate (n-C14:0)  (periplasm)
   Genes: WP_051672631.1

167. Phosphatidylglycerol phosphate phosphatase (periplasm, n-C14:1) (PGPP141pp)
   H2O + Phosphatidylglycerophosphate (ditetradec-7-enoyl, n-C14:1) -> Phosphatidylglycerol (ditetradec-7-enoyl, n-C14:1) + Phosphate  (periplasm)
   Genes: WP_035927972.1

168. Phospholipase A1 (phosphatidylglycerol, n-C14:1) (periplasm) (PLIPA1G141pp)
   H2O + Phosphatidylglycerol (ditetradec-7-enoyl, n-C14:1) -> 2-Acyl-sn-glycero-3-phosphoglycerol (n-C14:1) + H+ + Tetradecenoate (n-C14:1)  (periplasm)
   Genes: WP_051672813.1

169. Phospholipase A2 (phosphatidylglycerol, n-C14:1) (periplasm) (PLIPA2G141pp)
   H2O + Phosphatidylglycerol (ditetradec-7-enoyl, n-C14:1) -> 1-Acyl-sn-glycero-3-phosphoglycerol (n-C14:1) + H+ + Tetradecenoate (n-C14:1)  (periplasm)
   Genes: WP_051672813.1

170. Lysophospholipase L1 (2-acylglycerophosphoglycerol, n-C14:1) (periplasm) (LPLIPAL1G141pp)
   1-Acyl-sn-glycero-3-phosphoglycerol (n-C14:1) + H2O -> Glycerophosphoglycerol + H+ + Tetradecenoate (n-C14:1)  (periplasm)
   Genes: WP_051672631.1

171. Phosphatidylglycerol phosphate phosphatase (periplasm, n-C16:0) (PGPP160pp), EC 3.1.3.27
   H2O + Phosphatidylglycerophosphate (dihexadecanoyl, n-C16:0) -> Phosphatidylglycerol (dihexadecanoyl, n-C16:0) + Phosphate  (periplasm)
   Genes: WP_035927972.1

172. Phosphatidylglycerol phosphate phosphatase (periplasm, n-C16:1) (PGPP161pp), EC 3.1.3.27
   H2O + Phosphatidylglycerophosphate (dihexadec-9-enoyl, n-C16:1) -> Phosphatidylglycerol (dihexadec-9-enoyl, n-C16:1) + Phosphate  (periplasm)
   Genes: WP_035927972.1

173. Phosphatidylglycerol phosphate phosphatase (periplasm, n-C18:0) (PGPP180pp), EC 3.1.3.27
   H2O + Phosphatidylglycerophosphate (dioctadecanoyl, n-C18:0) -> Phosphatidylglycerol (dioctadecanoyl, n-C18:0) + Phosphate  (periplasm)
   Genes: WP_035927972.1

174. Phosphatidylglycerol phosphate phosphatase (periplasm, n-C18:1) (PGPP181pp), EC 3.1.3.27
   H2O + Phosphatidylglycerophosphate (dioctadec-11-enoyl, n-C18:1) -> Phosphatidylglycerol (dioctadec-11-enoyl, n-C18:1) + Phosphate  (periplasm)
   Genes: WP_035927972.1

175. Phospholipase A1 (phosphatidate, n-C14:0) (periplasm) (PLIPA1A140pp), EC 3.1.1.32
   H2O + 1,2-ditetradecanoyl-sn-glycerol 3-phosphate -> 2-tetradecanoyl-sn-glycerol 3-phosphate + Tetradecanoate (n-C14:0)  (periplasm)
   Genes: WP_051672813.1

176. Phospholipase A1 (phosphatidate, n-C14:1) (periplasm) (PLIPA1A141pp), EC 3.1.1.32
   H2O + 1,2-ditetradec-7-enoyl-sn-glycerol 3-phosphate -> 2-tetradec-7-enoyl-sn-glycerol 3-phosphate + Tetradecenoate (n-C14:1)  (periplasm)
   Genes: WP_051672813.1

177. Phospholipase A1 (phosphatidylethanolamine, n-C12:0) (periplasm) (PLIPA1E120pp)
   H2O + Phosphatidylethanolamine (didodecanoyl, n-C12:0) -> 2-Acyl-sn-glycero-3-phosphoethanolamine (n-C12:0) + Dodecanoate (n-C12:0) + H+  (periplasm)
   Genes: WP_051672813.1

178. Phospholipase A1 (phosphatidylethanolamine, n-C14:0) (periplasm) (PLIPA1E140pp)
   H2O + Phosphatidylethanolamine (ditetradecanoyl, n-C14:0) -> 2-Acyl-sn-glycero-3-phosphoethanolamine (n-C14:0) + H+ + Tetradecanoate (n-C14:0)  (periplasm)
   Genes: WP_051672813.1

179. Phospholipase A1 (phosphatidylethanolamine, n-C14:1) (periplasm) (PLIPA1E141pp)
   H2O + Phosphatidylethanolamine (ditetradec-7-enoyl, n-C14:1) -> 2-Acyl-sn-glycero-3-phosphoethanolamine (n-C14:1) + H+ + Tetradecenoate (n-C14:1)  (periplasm)
   Genes: WP_051672813.1

180. Phospholipase A1 (phosphatidylethanolamine, n-C16:0) (periplasm) (PLIPA1E160pp), EC 3.1.1.32
   H2O + Phosphatidylethanolamine (dihexadecanoyl, n-C16:0) -> 2-Acyl-sn-glycero-3-phosphoethanolamine (n-C16:0) + H+ + Hexadecanoate (n-C16:0)  (periplasm)
   Genes: WP_051672813.1

181. Phospholipase A1 (phosphatidylethanolamine, n-C16:1) (periplasm) (PLIPA1E161pp)
   H2O + Phosphatidylethanolamine (dihexadec-9enoyl, n-C16:1) -> 2-Acyl-sn-glycero-3-phosphoethanolamine (n-C16:1) + H+ + Hexadecenoate (n-C16:1)  (periplasm)
   Genes: WP_051672813.1

182. Phospholipase A1 (phosphatidylethanolamine, n-C18:0) (periplasm) (PLIPA1E180pp), EC 3.1.1.32
   H2O + Phosphatidylethanolamine (dioctadecanoyl, n-C18:0) -> 2-Acyl-sn-glycero-3-phosphoethanolamine (n-C18:0) + H+ + Octadecanoate (n-C18:0)  (periplasm)
   Genes: WP_051672813.1

183. Phospholipase A1 (phosphatidylethanolamine, n-C18:1) (periplasm) (PLIPA1E181pp)
   H2O + Phosphatidylethanolamine (dioctadec-11-enoyl, n-C18:1) -> 2-Acyl-sn-glycero-3-phosphoethanolamine (n-C18:1) + H+ + Octadecenoate (n-C18:1)  (periplasm)
   Genes: WP_051672813.1

184. Phospholipase A2 (phosphatidate, n-C14:0) (periplasm) (PLIPA2A140pp), EC 3.1.1.4
   H2O + 1,2-ditetradecanoyl-sn-glycerol 3-phosphate -> 1-tetradecanoyl-sn-glycerol 3-phosphate + H+ + Tetradecanoate (n-C14:0)  (periplasm)
   Genes: WP_051672813.1

185. Lysophospholipase L1 (2-acylglycerophosphotidate, n-C14:0) (periplasm) (LPLIPAL1A140pp), EC 3.1.1.5
   1-tetradecanoyl-sn-glycerol 3-phosphate + H2O -> Glycerol 3-phosphate + H+ + Tetradecanoate (n-C14:0)  (periplasm)
   Genes: WP_051672631.1

186. Phospholipase A2 (phosphatidate, n-C14:1) (periplasm) (PLIPA2A141pp), EC 3.1.1.4
   H2O + 1,2-ditetradec-7-enoyl-sn-glycerol 3-phosphate -> 1-tetradec-7-enoyl-sn-glycerol 3-phosphate + H+ + Tetradecenoate (n-C14:1)  (periplasm)
   Genes: WP_051672813.1

187. Lysophospholipase L1 (2-acylglycerophosphotidate, n-C14:1) (periplasm) (LPLIPAL1A141pp), EC 3.1.1.5
   1-tetradec-7-enoyl-sn-glycerol 3-phosphate + H2O -> Glycerol 3-phosphate + H+ + Tetradecenoate (n-C14:1)  (periplasm)
   Genes: WP_051672631.1

188. Phospholipase A2 (phosphatidylethanolamine, n-C12:0) (periplasm) (PLIPA2E120pp)
   H2O + Phosphatidylethanolamine (didodecanoyl, n-C12:0) -> 1-Acyl-sn-glycero-3-phosphoethanolamine (n-C12:0) + Dodecanoate (n-C12:0) + H+  (periplasm)
   Genes: WP_051672813.1

189. Lysophospholipase L1 (2-acylglycerophosphoethanolamine, n-C12:0) (periplasm) (LPLIPAL1E120pp)
   1-Acyl-sn-glycero-3-phosphoethanolamine (n-C12:0) + H2O -> Dodecanoate (n-C12:0) + Sn-Glycero-3-phosphoethanolamine + H+  (periplasm)
   Genes: WP_051672631.1

190. Phospholipase A2 (phosphatidylethanolamine, n-C14:0) (periplasm) (PLIPA2E140pp)
   H2O + Phosphatidylethanolamine (ditetradecanoyl, n-C14:0) -> 1-Acyl-sn-glycero-3-phosphoethanolamine (n-C14:0) + H+ + Tetradecanoate (n-C14:0)  (periplasm)
   Genes: WP_051672813.1

191. Lysophospholipase L1 (2-acylglycerophosphoethanolamine, n-C14:0) (periplasm) (LPLIPAL1E140pp)
   1-Acyl-sn-glycero-3-phosphoethanolamine (n-C14:0) + H2O -> Sn-Glycero-3-phosphoethanolamine + H+ + Tetradecanoate (n-C14:0)  (periplasm)
   Genes: WP_051672631.1

192. Phospholipase A2 (phosphatidylethanolamine, n-C14:1) (periplasm) (PLIPA2E141pp)
   H2O + Phosphatidylethanolamine (ditetradec-7-enoyl, n-C14:1) -> 1-Acyl-sn-glycero-3-phosphoethanolamine (n-C14:1) + H+ + Tetradecenoate (n-C14:1)  (periplasm)
   Genes: WP_051672813.1

193. Lysophospholipase L1 (2-acylglycerophosphoethanolamine, n-C14:1) (periplasm) (LPLIPAL1E141pp)
   1-Acyl-sn-glycero-3-phosphoethanolamine (n-C14:1) + H2O -> Sn-Glycero-3-phosphoethanolamine + H+ + Tetradecenoate (n-C14:1)  (periplasm)
   Genes: WP_051672631.1

194. Phospholipase A2 (phosphatidylethanolamine, n-C16:0) (periplasm) (PLIPA2E160pp)
   H2O + Phosphatidylethanolamine (dihexadecanoyl, n-C16:0) -> 1-Acyl-sn-glycero-3-phosphoethanolamine (n-C16:0) + H+ + Hexadecanoate (n-C16:0)  (periplasm)
   Genes: WP_051672813.1

195. Lysophospholipase L1 (2-acylglycerophosphoethanolamine, n-C16:0) (periplasm) (LPLIPAL1E160pp)
   1-Acyl-sn-glycero-3-phosphoethanolamine (n-C16:0) + H2O -> Sn-Glycero-3-phosphoethanolamine + H+ + Hexadecanoate (n-C16:0)  (periplasm)
   Genes: WP_051672631.1

196. Phospholipase A2 (phosphatidylethanolamine, n-C16:1) (periplasm) (PLIPA2E161pp)
   H2O + Phosphatidylethanolamine (dihexadec-9enoyl, n-C16:1) -> 1-Acyl-sn-glycero-3-phosphoethanolamine (n-C16:1) + H+ + Hexadecenoate (n-C16:1)  (periplasm)
   Genes: WP_051672813.1

197. Lysophospholipase L1 (2-acylglycerophosphoethanolamine, n-C16:1) (periplasm) (LPLIPAL1E161pp)
   1-Acyl-sn-glycero-3-phosphoethanolamine (n-C16:1) + H2O -> Sn-Glycero-3-phosphoethanolamine + H+ + Hexadecenoate (n-C16:1)  (periplasm)
   Genes: WP_051672631.1

198. Phospholipase A2 (phosphatidylethanolamine, n-C18:0) (periplasm) (PLIPA2E180pp)
   H2O + Phosphatidylethanolamine (dioctadecanoyl, n-C18:0) -> 1-Acyl-sn-glycero-3-phosphoethanolamine (n-C18:0) + H+ + Octadecanoate (n-C18:0)  (periplasm)
   Genes: WP_051672813.1

199. Lysophospholipase L1 (2-acylglycerophosphoethanolamine, n-C18:0) (periplasm) (LPLIPAL1E180pp)
   1-Acyl-sn-glycero-3-phosphoethanolamine (n-C18:0) + H2O -> Sn-Glycero-3-phosphoethanolamine + H+ + Octadecanoate (n-C18:0)  (periplasm)
   Genes: WP_051672631.1

200. Phospholipase A2 (phosphatidylethanolamine, n-C18:1) (periplasm) (PLIPA2E181pp)
   H2O + Phosphatidylethanolamine (dioctadec-11-enoyl, n-C18:1) -> 1-Acyl-sn-glycero-3-phosphoethanolamine (n-C18:1) + H+ + Octadecenoate (n-C18:1)  (periplasm)
   Genes: WP_051672813.1

201. Lysophospholipase L1 (2-acylglycerophosphoethanolamine, n-C18:1) (periplasm) (LPLIPAL1E181pp)
   1-Acyl-sn-glycero-3-phosphoethanolamine (n-C18:1) + H2O -> Sn-Glycero-3-phosphoethanolamine + H+ + Octadecenoate (n-C18:1)  (periplasm)
   Genes: WP_051672631.1